A KEGG organism pathway
Organism: Pantoea sp. At-9b (Prokaryotes > Bacteria > Enterobacteria > Pantoea)
Derived from the reference map by orthology, which does not show that the pathway is active here.

[Reaction sequence 1]
1) Pyruvate + Thiamin diphosphate => 2-(alpha-Hydroxyethyl)thiamine diphosphate. Pyruvate + Thiamin diphosphate <=> 2-(alpha-Hydroxyethyl)thiamine diphosphate + CO2 (R00014, EC 1.2.4.1). Catalysed by pyruvate dehydrogenase E1 component: Pat9b_0688.
2) 2-(alpha-Hydroxyethyl)thiamine diphosphate + Enzyme N6-(lipoyl)lysine <=> [Dihydrolipoyllysine-residue acetyltransferase] S-acetyldihydrolipoyllysine + Thiamin diphosphate (R03270, EC 1.2.4.1). Catalysed by pyruvate dehydrogenase E1 component: Pat9b_0688.
3) [Dihydrolipoyllysine-residue acetyltransferase] S-acetyldihydrolipoyllysine => Acetyl-CoA + Enzyme N6-(dihydrolipoyl)lysine. Acetyl-CoA + Enzyme N6-(dihydrolipoyl)lysine <=> CoA + [Dihydrolipoyllysine-residue acetyltransferase] S-acetyldihydrolipoyllysine (R02569, EC 2.3.1.12). Catalysed by pyruvate dehydrogenase E2 component (dihydrolipoyllysine-residue acetyltransferase): Pat9b_0689.
* Alternative to steps 1-3: Pyruvate => Acetyl-CoA. Pyruvate + CoA + NAD+ <=> Acetyl-CoA + CO2 + NADH + H+ (R00209, EC 1.2.1.104). Catalysed by pyruvate dehydrogenase E1 component: Pat9b_0688; dihydrolipoyl dehydrogenase: Pat9b_0690; pyruvate dehydrogenase E2 component (dihydrolipoyllysine-residue acetyltransferase): Pat9b_0689. Alternatively: 2 Reduced ferredoxin + Acetyl-CoA + CO2 + 2 H+ <=> 2 Oxidized ferredoxin + Pyruvate + CoA (R01196, EC 1.2.7.1). Catalysed by pyruvate-ferredoxin/flavodoxin oxidoreductase: Pat9b_2027, Pat9b_4422. Alternatively: Pyruvate + CoA + Oxidized flavodoxin <=> Acetyl-CoA + CO2 + Reduced flavodoxin (R10866, EC 1.2.8.1). Catalysed by pyruvate-ferredoxin/flavodoxin oxidoreductase: Pat9b_2027, Pat9b_4422.
4) Enzyme N6-(dihydrolipoyl)lysine <=> Enzyme N6-(lipoyl)lysine. Enzyme N6-(dihydrolipoyl)lysine + NAD+ <=> Enzyme N6-(lipoyl)lysine + NADH + H+ (R07618, EC 1.8.1.4). Catalysed by dihydrolipoyl dehydrogenase: Pat9b_0690.

[Reaction sequence 2]
1) Octanoyl-[acp] => [Lipoyl-carrier protein E2]-N6-octanoyl-L-lysine. Octanoyl-[acp] + Lipoyl-carrier protein E2 <=> [Lipoyl-carrier protein E2]-N6-octanoyl-L-lysine + Acyl-carrier protein (R12427, EC 2.3.1.181). Catalysed by lipoyl(octanoyl) transferase: Pat9b_1061.
2) [Lipoyl-carrier protein E2]-N6-octanoyl-L-lysine => Enzyme N6-(dihydrolipoyl)lysine. [Lipoyl-carrier protein E2]-N6-octanoyl-L-lysine + [Fe-S] cluster scaffold protein carrying a [4Fe-4S]2+ cluster + 2 S-Adenosyl-L-methionine + 2 Reduced [2Fe-2S] ferredoxin + 8 H+ <=> Enzyme N6-(dihydrolipoyl)lysine + [Fe-S] cluster scaffold protein + 2 Hydrogen sulfide + 4 Fe2+ + 2 L-Methionine + 2 5'-Deoxyadenosine + 2 Oxidized [2Fe-2S] ferredoxin (R12423, EC 2.8.1.8). Catalysed by lipoyl synthase: Pat9b_1060.
3) From the substrate of step 1: Octanoyl-[acp] => [Glycine cleavage system H]-N6-octanoyl-L-lysine. Octanoyl-[acp] + Glycine cleavage system H <=> [Glycine cleavage system H]-N6-octanoyl-L-lysine + Acyl-carrier protein (R12428, EC 2.3.1.181). Catalysed by lipoyl(octanoyl) transferase: Pat9b_1061.
4) [Glycine cleavage system H]-N6-octanoyl-L-lysine => Dihydrolipoylprotein. [Glycine cleavage system H]-N6-octanoyl-L-lysine + [Fe-S] cluster scaffold protein carrying a [4Fe-4S]2+ cluster + 2 S-Adenosyl-L-methionine + 2 Reduced [2Fe-2S] ferredoxin + 8 H+ <=> Dihydrolipoylprotein + [Fe-S] cluster scaffold protein + 2 Hydrogen sulfide + 4 Fe2+ + 2 L-Methionine + 2 5'-Deoxyadenosine + 2 Oxidized [2Fe-2S] ferredoxin (R12424, EC 2.8.1.8). Catalysed by lipoyl synthase: Pat9b_1060.

[Reaction sequence 3]
1) Glycine + Lipoylprotein <=> [Protein]-S8-aminomethyldihydrolipoyllysine + CO2 (R03425, EC 1.4.4.2). Catalysed by glycine cleavage system P protein (glycine dehydrogenase): Pat9b_3183.
2) [Protein]-S8-aminomethyldihydrolipoyllysine + Tetrahydrofolate <=> Dihydrolipoylprotein + 5,10-Methylenetetrahydrofolate + Ammonia (R04125, EC 2.1.2.10). Catalysed by glycine cleavage system T protein (aminomethyltransferase): Pat9b_3185.
3) Dihydrolipoylprotein <=> Lipoylprotein. Dihydrolipoylprotein + NAD+ <=> Lipoylprotein + NADH + H+ (R03815, EC 1.8.1.4). Catalysed by dihydrolipoyl dehydrogenase: Pat9b_0690.
4) From the substrate of step 2: Glycine + Tetrahydrofolate => Ammonia + 5,10-Methylenetetrahydrofolate. Glycine + Tetrahydrofolate + NAD+ <=> 5,10-Methylenetetrahydrofolate + Ammonia + CO2 + NADH + H+ (R01221, EC 1.4.1.27). Catalysed by glycine cleavage system P protein (glycine dehydrogenase): Pat9b_3183; dihydrolipoyl dehydrogenase: Pat9b_0690; glycine cleavage system T protein (aminomethyltransferase): Pat9b_3185; glycine cleavage system H protein: Pat9b_3184.

[Further reactions]
* 2-Oxoglutarate + Thiamin diphosphate => 3-Carboxy-1-hydroxypropyl-ThPP. 2-Oxoglutarate + Thiamin diphosphate <=> 3-Carboxy-1-hydroxypropyl-ThPP + CO2 (R00621, EC 1.2.4.2). Catalysed by 2-oxoglutarate dehydrogenase E1 component: Pat9b_1115.
* 3-Carboxy-1-hydroxypropyl-ThPP + Enzyme N6-(lipoyl)lysine <=> [Dihydrolipoyllysine-residue succinyltransferase] S-succinyldihydrolipoyllysine + Thiamin diphosphate (R03316, EC 1.2.4.2). Catalysed by 2-oxoglutarate dehydrogenase E1 component: Pat9b_1115.
* [Dihydrolipoyllysine-residue succinyltransferase] S-glutaryldihydrolipoyllysine => Enzyme N6-(dihydrolipoyl)lysine + Glutaryl-CoA. Glutaryl-CoA + Enzyme N6-(dihydrolipoyl)lysine <=> CoA + [Dihydrolipoyllysine-residue succinyltransferase] S-glutaryldihydrolipoyllysine (R02571, EC 2.3.1.61). Catalysed by 2-oxoglutarate dehydrogenase E2 component (dihydrolipoamide succinyltransferase): Pat9b_1116.
* [Dihydrolipoyllysine-residue succinyltransferase] S-succinyldihydrolipoyllysine => Succinyl-CoA + Enzyme N6-(dihydrolipoyl)lysine. Succinyl-CoA + Enzyme N6-(dihydrolipoyl)lysine <=> CoA + [Dihydrolipoyllysine-residue succinyltransferase] S-succinyldihydrolipoyllysine (R02570, EC 2.3.1.61). Catalysed by 2-oxoglutarate dehydrogenase E2 component (dihydrolipoamide succinyltransferase): Pat9b_1116.
* (R)-Lipoate => Lipoyl-AMP. ATP + (R)-Lipoate <=> Diphosphate + Lipoyl-AMP (R07770, EC 6.3.1.20). Catalysed by lipoate---protein ligase: Pat9b_1868.
* Octanoic acid => [Lipoyl-carrier protein E2]-N6-octanoyl-L-lysine. ATP + Octanoic acid + Lipoyl-carrier protein E2 <=> [Lipoyl-carrier protein E2]-N6-octanoyl-L-lysine + AMP + Diphosphate (R12429, EC 6.3.1.20). Catalysed by lipoate---protein ligase: Pat9b_1868.
* (R)-Lipoate => Lipoylprotein. ATP + (R)-Lipoate + Glycine cleavage system H <=> Lipoylprotein + AMP + Diphosphate (R12433, EC 6.3.1.20). Catalysed by lipoate---protein ligase: Pat9b_1868.
* Dihydrolipoate => Dihydrolipoyl-AMP. ATP + Dihydrolipoate <=> Dihydrolipoyl-AMP + Diphosphate (R12434). Catalysed by lipoate---protein ligase: Pat9b_1868.
* (R)-Lipoate => Enzyme N6-(lipoyl)lysine. ATP + (R)-Lipoate + Lipoyl-carrier protein E2 <=> Enzyme N6-(lipoyl)lysine + AMP + Diphosphate (R12449, EC 6.3.1.20). Catalysed by lipoate---protein ligase: Pat9b_1868.

Name of this pathway: Lipoic acid metabolism - Pantoea sp. At-9b
KEGG pathway pao00785
Class: Metabolism > Metabolism of cofactors and vitamins

[Modules complete in this genome]
* Glycine cleavage system (M00621)
* Pyruvate oxidation, pyruvate => acetyl-CoA (M00307)
* Lipoic acid biosynthesis, plants and bacteria, octanoyl-ACP => dihydrolipoyl-E2/H (M00881)
